Polypeptide chain elongation in Pseudomonas moorei

Class: Protein biosynthesis. Proteins placed by automatic annotation (unreviewed entries).

Other members. Genes: efp (SAMN04490195_1037, A0A1H0Z747)
